KBase model GCF_001308105.1: Biotin metabolism
Organism: Persicobacter sp. JZB09
3 reactions and 4 genes.
The model file names no subsystems; reactions are grouped by the subsystem or pathway that their identifiers have in BiGG, VMH, KEGG or MetaCyc, so a group may be only a fragment of its pathway.

1. 6-Carboxyhexanoyl-CoA:L-alanine C-carboxyhexanoyltransferase (decarboxylating), EC 2.3.1.47
   L-Alanine + H+ + Pimeloyl-CoA -> CoA + CO2 + 8-Amino-7-oxononanoate  (cytosol)
   Genes: AO081_RS22830 and AO081_RS27850

2. S-Adenosyl-L-methionine:8-amino-7-oxononanoate aminotransferase, EC 2.6.1.62
   S-Adenosyl-L-methionine + 8-Amino-7-oxononanoate <-> 7-8-Diaminononanoate + S-Adenosyl-4-methylthio-2-oxobutanoate  (cytosol)
   Genes: AO081_RS22835

3. 7,8-Diaminononanoate:carbon-dioxide cyclo-ligase, EC 6.3.3.3
   ATP + CO2 + 7-8-Diaminononanoate -> ADP + Phosphate + 3 H+ + Dethiobiotin  (cytosol)
   Genes: AO081_RS22815